Sphingolipid metabolism in Podospora anserina S mat+

Class: Lipid metabolism. Proteins placed by automatic annotation (unreviewed entries).

Member: sphingolipid 4-desaturase (EC 1.14.19.17). Genes: B2B832
  an N-acylsphinganine + 2 Fe(II)-[cytochrome b5] + O2 + 2 H(+) = an N-acylsphing-4-enine + 2 Fe(III)-[cytochrome b5] + 2 H2O [RHEA:46544]
Other members. Genes: B2AF88, B2B6D9, B2VLE0
